Organism: Hyphomonas pacifica. Proteins placed by automatic annotation (unreviewed entries).

Sub-pathway: indole and pyruvate from L-tryptophan
Step 1 of 1: tryptophanase (EC 4.1.99.1). Genes: tnaA (HY3_11780, A0A8B2PPT9)
  L-tryptophan + H2O = indole + pyruvate + NH4(+) [RHEA:19553]

Pathway: L-tryptophan degradation via pyruvate pathway (amino-acid degradation) in Hyphomonas pacifica.
